YL32 (AGStecher/OMM12-Resource): crotonyl-CoA/ethylmalonyl-CoA/hydroxybutyryl-CoA cycle (engineered)
Organism: Enterocloster clostridioformis
8 reactions and 5 genes.

1. 4-hydroxybutanoyl-CoA hydro-lyase, EC 4.2.1.120
   4-Hydroxybutyryl-CoA → H2O + 3-Butenoyl-CoA  (cytosol)
   Genes: QQR01432_1
   KEGG R05337; MetaNetX MNXR95008

2. acyl-CoA oxidase (octadecanoyl-CoA), peroxisomal, EC 1.3.3.6
   H+ + O2 + strcoa → H2O2 + (2E)-Octadecenoyl-CoA  (cytosol)
   Genes: QQQ98179_1

3. acyl-CoA oxidase (hexadecanoyl-CoA), peroxisomal, EC 1.3.3.6
   O2 + Palmitoyl-CoA → H2O2 + (2E)-Hexadecenoyl-CoA  (cytosol)
   Genes: QQQ98179_1

4. acyl-CoA oxidase, EC 1.3.3.6
   O2 + Myristoyl-CoA → H2O2 + (2E)-Tetradecenoyl-CoA  (cytosol)
   Genes: QQQ98179_1

5. acyl-CoA oxidase (dodecanoyl-CoA), peroxisomal, EC 1.3.3.6
   O2 + Lauroyl-CoA → H2O2 + (2E)-Dodecenoyl-CoA  (cytosol)
   Genes: QQQ98179_1

6. acyl-CoA oxidase (decanoyl-CoA), peroxisomal, EC 1.3.3.6
   O2 + Decanoyl-CoA → H2O2 + (2E)-Decenoyl-CoA  (cytosol)
   Genes: QQQ98179_1

7. succinate-semialdehyde:NADP+ oxidoreductase (CoA-acylating), EC 1.2.1.76
   H+ + NADPH + Succinyl-CoA ⇌ NADP + CoA + 4-Oxobutanoate  (cytosol)
   Genes: QQR01434_1 or QQR02665_1 or QQR03842_1

8. 4-hydroxybutanoyl-CoA dehydratase, EC 4.2.1.120
   4-Hydroxybutyryl-CoA → H2O + Crotonyl-CoA  (cytosol)
   Genes: QQR01432_1